Organism: Cucumis sativus
Source: MapMan bin assignment (MapMan store resource 536)

Ferrochelatase (2):
csav3_6g013410, csav3_2g025670

Oxygenase (2):
csav3_1g030090, csav3_4g034140

Phytochromobilin synthase (1):
csav3_1g043160

Non-canonical oxygenase (1):
csav3_4g013250

MapMan bin: Coenzyme metabolism > tetrapyrrole biosynthesis > heme biosynthesis and modification
Identifier: 7.12.5
Parent bin: Coenzyme metabolism > tetrapyrrole biosynthesis
Child terms with annotated genes: Coenzyme metabolism > tetrapyrrole biosynthesis > heme biosynthesis and modification > ferrochelatase (2); Coenzyme metabolism > tetrapyrrole biosynthesis > heme biosynthesis and modification > heme oxygenase (2); Coenzyme metabolism > tetrapyrrole biosynthesis > heme biosynthesis and modification > phytochromobilin synthase (1); Coenzyme metabolism > tetrapyrrole biosynthesis > heme biosynthesis and modification > non-canonical heme oxygenase (1)
